Pathway: Nitrogen metabolism - Sulfurifustis variabilis
KEGG pathway sva00910
Organism: Sulfurifustis variabilis (Prokaryotes > Bacteria > other Gammaproteobacteria > Sulfurifustis)
Genes are placed on KEGG's reference pathway by orthology. The organism may not use every step.
Class: Metabolism > Energy metabolism

The biological process of the nitrogen cycle is a complex interplay among different microorganisms catalyzing different reactions, where nitrogen is found in various oxidation states ranging from +5 in nitrate to -3 in ammonia. The core nitrogen cycle involves four reduction pathways and two oxidation pathways. Nitrogen fixation is the process of reducing atmospheric molecular nitrogen to ammonia, a biologically useful reduced form incorporated into amino acids and other vital compounds. The ability of fixing atmospheric nitrogen by the nitrogenase enzyme complex is present in restricted prokaryotes (diazotrophs). The other reduction pathways are assimilatory nitrate reduction and dissimilatory nitrate reduction both for conversion to ammonia, and denitrification. Denitrification is a respiration in which nitrate or nitrite is reduced as a terminal electron acceptor under low oxygen or anoxic conditions, producing gaseous nitrogen compounds (N2, NO and N2O) to the atmosphere. The two oxidation pathways are nitrification and anaerobic ammonium oxidation (anammox). Nitrification is the oxidation of ammonia (NH3) with oxygen into nitrite followed by the oxidation of nitrite into nitrate. The first step is performed by ammonia-oxidizing microorganisms (e.g., Nitrosomonas and Nitrosococcus) and the second step by nitrite-oxidizing microorganisms (e.g., Nitrobacter). Anammox is a biochemical process of oxidizing ammonium (NH4+) into dinitrogen gas (N2) using nitrite as an electron acceptor. It occurs in the anammoxosome, a membrane bound compartment inside the cytoplasm, of anammox bacteria (e.g., Planctomycetes).

## Assimilatory nitrate reduction, nitrate => ammonia (module M00531, complete in this genome)
Step 1: Nitrate <=> Nitrite. Nitrite + Acceptor + H2O <=> Nitrate + Reduced acceptor (R00798, EC 1.7.99.-). Catalysed by assimilatory nitrate reductase catalytic subunit: SVA_2901.
Step 2: Nitrite => Ammonia. Ammonia + 3 NAD+ + 2 H2O <=> Nitrite + 3 NADH + 3 H+ (R00787, EC 1.7.1.4). Catalysed by nitrite reductase [NAD(P)H] small subunit: SVA_2902; nitrite reductase [NAD(P)H] large subunit: SVA_2903. Alternatively: Ammonia + 3 NADP+ + 2 H2O <=> Nitrite + 3 NADPH + 3 H+ (R00789, EC 1.7.1.4). Catalysed by nitrite reductase [NAD(P)H] small subunit: SVA_2902; nitrite reductase [NAD(P)H] large subunit: SVA_2903.

## Denitrification, nitrate => nitrogen (module M00529, partly present)
Step 1: Nitrate <=> Nitrite. Reaction R00798 (SVA_2901), as in step 1 of module M00531.
Step 2: Nitrite => Nitric oxide. Nitric oxide + H2O + Ferricytochrome c <=> Nitrite + Ferrocytochrome c + H+ (R00783, EC 1.7.2.1). Catalysed by nitrite reductase (NO-forming) / hydroxylamine reductase: SVA_0350. Alternatively: Nitric oxide + H2O + Oxidized azurin <=> Nitrite + Reduced azurin + H+ (R00785, EC 1.7.2.1). Catalysed by nitrite reductase (NO-forming) / hydroxylamine reductase: SVA_0350.
Step 3: Nitric oxide => Nitrous oxide. 2 Nitric oxide + 2 Ferrocytochrome c + 2 H+ <=> Nitrous oxide + 2 Ferricytochrome c + H2O (R00294, EC 1.7.2.5). Catalysed by nitric oxide reductase subunit C: SVA_0935; nitric oxide reductase subunit B: SVA_0936.
Step 4: Nitrous oxide => Nitrogen. Reaction R02804. No gene is listed for this step.

## Further reactions
- Hydroxylamine => Nitrite. Hydroxylamine + H2O + 4 Ferricytochrome c <=> Nitrite + 4 Ferrocytochrome c + 5 H+ (R10164, EC 1.7.2.6). Catalysed by hydroxylamine dehydrogenase: SVA_2722.
- Ammonia => L-Glutamine. ATP + L-Glutamate + Ammonia <=> ADP + Orthophosphate + L-Glutamine (R00253, EC 6.3.1.2). Catalysed by glutamine synthetase: SVA_2960, SVA_3621.
- L-Glutamate <=> Ammonia. L-Glutamate + NADP+ + H2O <=> 2-Oxoglutarate + Ammonia + NADPH + H+ (R00248, EC 1.4.1.13, 1.4.1.4). Catalysed by glutamate dehydrogenase (NADP+): SVA_1796; glutamate synthase (NADPH) large chain: SVA_0057; glutamate synthase (NADPH) small chain: SVA_0058, SVA_2724.
- L-Glutamine => L-Glutamate. 2 L-Glutamate + NADP+ <=> L-Glutamine + 2-Oxoglutarate + NADPH + H+ (R00114, EC 1.4.1.13). Catalysed by glutamate synthase (NADPH) large chain: SVA_0057; glutamate synthase (NADPH) small chain: SVA_0058, SVA_2724.
- CO2 => HCO3-. HCO3- + H+ <=> CO2 + H2O (R10092, EC 4.2.1.1). Catalysed by carbonic anhydrase: SVA_3200, SVA_3466.
- HCO3- + Cyanate => Carbamate. Cyanate + H+ + HCO3- <=> CO2 + Carbamate (R03546, EC 4.2.1.104). Catalysed by cyanate lyase: SVA_0343, SVA_2673.
- Hydroxylamine => Ammonia. Ammonia + NAD+ + H2O <=> Hydroxylamine + NADH + H+ (R00143, EC 1.7.99.1). Catalysed by nitrite reductase (NO-forming) / hydroxylamine reductase: SVA_0350.
- 2-Nitropropane => Nitrite. Ethylnitronate + Oxygen + Reduced FMN <=> Acetaldehyde + Nitrite + FMN + H2O (R00025, EC 1.13.12.16). Catalysed by nitronate monooxygenase: SVA_0235, SVA_1947.

## Other genes on the map
- SVA_0346: nitrate ABC transporter substrate-binding protein [K15576]
- SVA_0345: nitrate ABC transporter permease [K15577]
- SVA_2905: nitrate ABC transporter permease [K15577]
- SVA_0344: nitrate ABC transporter ATPase [K15578; EC 7.3.2.4]
- SVA_2904: nitrate ABC transporter ATP-binding protein [K15578; EC 7.3.2.4]

## Modules complete in this genome
- Assimilatory nitrate reduction, nitrate => ammonia (M00531)
